# Protein modification > phosphorylation > protein serine/threonine phosphatase superfamily > PPP Fe-Zn-dependent phosphatase families > PP4-class phosphatase complex > catalytic component PP4c

Organism: Allium sativum
Source: MapMan bin assignment (PLAZA 5.0)

Genes assigned to this bin (1):
- Asa8G04090

Identifier: 18.4.25.1.3.1
Parent bin: Protein modification > phosphorylation > protein serine/threonine phosphatase superfamily > PPP Fe-Zn-dependent phosphatase families > PP4-class phosphatase complex
